Organism: Echinococcus granulosus. Proteins placed by automatic annotation (unreviewed entries).

Sub-pathway: S-adenosyl-L-methionine from L-methionine
Step 1 of 1: methionine adenosyltransferase (EC 2.5.1.6). Genes: EGR_09306 (W6UBL5)
  L-methionine + ATP + H2O = S-adenosyl-L-methionine + phosphate + diphosphate [RHEA:21080]

Pathway: S-adenosyl-L-methionine biosynthesis (amino-acid biosynthesis) in Echinococcus granulosus.
